Porphyrin metabolism - Planktothrix rubescens
KEGG pathway prun00860
Organism: Planktothrix rubescens (Prokaryotes > Bacteria > Cyanobacteriota > Planktothrix)
Derived from the reference map by orthology, which does not show that the pathway is active here.
Class: Metabolism > Metabolism of cofactors and vitamins

Porphyrins are a group of chemical compounds with the backbone ring structure consisting of four linked pyrrole units. Metal complexes of porphyrins, as well as those of corrinoids with the one-carbon shorter ring structure, play important biological roles. They include iron-containing heme, magnesium-containing chlorophyll, nickel-containing coenzyme F430 and cobalt-containing cobamide (such as vitamin B12 coenzyme) as shown in this map.

Heme biosynthesis, plants and bacteria, glutamate => heme (module M00121, complete in this genome):
(1) L-Glutamate => L-Glutamyl-tRNA(Glu). tRNA(Glu) + L-Glutamate + ATP <=> L-Glutamyl-tRNA(Glu) + Diphosphate + AMP (R05578, EC 6.1.1.17). Catalysed by glutamyl-tRNA synthetase: gltX (PCC7821_03729).
(2) L-Glutamyl-tRNA(Glu) => (S)-4-Amino-5-oxopentanoate. L-Glutamyl-tRNA(Glu) + NADPH + H+ <=> (S)-4-Amino-5-oxopentanoate + tRNA(Glu) + NADP+ (R04109, EC 1.2.1.70). Catalysed by glutamyl-tRNA reductase: hemA (PCC7821_01662).
(3) (S)-4-Amino-5-oxopentanoate => 5-Aminolevulinate. 5-Aminolevulinate <=> (S)-4-Amino-5-oxopentanoate (R02272, EC 5.4.3.8). Catalysed by glutamate-1-semialdehyde 2,1-aminomutase: hemL (PCC7821_01818).
(4) 5-Aminolevulinate => Porphobilinogen. 2 5-Aminolevulinate <=> Porphobilinogen + 2 H2O (R00036, EC 4.2.1.24). Catalysed by porphobilinogen synthase: hemB (PCC7821_01579).
(5) Porphobilinogen => Hydroxymethylbilane. 4 Porphobilinogen + H2O <=> Hydroxymethylbilane + 4 Ammonia (R00084, EC 2.5.1.61). Catalysed by hydroxymethylbilane synthase: hemC (PCC7821_00076).
(6) Hydroxymethylbilane => Uroporphyrinogen III. Hydroxymethylbilane <=> Uroporphyrinogen III + H2O (R03165, EC 4.2.1.75). Catalysed by uroporphyrinogen III methyltransferase / synthase: cobA (PCC7821_01740).
(7) Uroporphyrinogen III => Coproporphyrinogen III. Uroporphyrinogen III <=> Coproporphyrinogen III + 4 CO2 (R03197, EC 4.1.1.37). Catalysed by uroporphyrinogen decarboxylase: hemE (PCC7821_03257).
(8) Coproporphyrinogen III => Protoporphyrinogen IX. Coproporphyrinogen III + Oxygen <=> Protoporphyrinogen IX + 2 CO2 + 2 H2O (R03220, EC 1.3.3.3). Catalysed by coproporphyrinogen III oxidase: hemF (PCC7821_02594). Alternatively: Coproporphyrinogen III + 2 S-Adenosyl-L-methionine <=> Protoporphyrinogen IX + 2 CO2 + 2 L-Methionine + 2 5'-Deoxyadenosine (R06895, EC 1.3.98.3). Catalysed by oxygen-independent coproporphyrinogen III oxidase: hemN (PCC7821_03582).
(9) Protoporphyrinogen IX => Protoporphyrin. Protoporphyrinogen IX + 3 Acceptor <=> Protoporphyrin + 3 Reduced acceptor (R12605, EC 1.3.99.-). Catalysed by protoporphyrinogen IX oxidase: PCC7821_03581.
(10) Protoporphyrin => Heme. Protoporphyrin + Fe2+ <=> Heme + 2 H+ (R00310, EC 4.98.1.1). Catalysed by protoporphyrin/coproporphyrin ferrochelatase: PCC7821_00474, hemH (PCC7821_03763).

Cobalamin biosynthesis, anaerobic, uroporphyrinogen III => sirohydrochlorin => cobyrinate a,c-diamide (module M00924, partly present):
(1) Uroporphyrinogen III => Precorrin 2. 2 S-Adenosyl-L-methionine + Uroporphyrinogen III <=> 2 S-Adenosyl-L-homocysteine + Precorrin 2 (R03194, EC 2.1.1.107). Catalysed by uroporphyrin-III C-methyltransferase: cobA (PCC7821_01606); uroporphyrinogen III methyltransferase / synthase: cobA.
(2) Precorrin 2 => Sirohydrochlorin. Reaction R03947. No gene is listed for this step.
(3) Sirohydrochlorin => Cobalt-sirohydrochlorin. Sirohydrochlorin + Cobalt ion <=> Cobalt-sirohydrochlorin + 2 H+ (R05807, EC 4.99.1.3). Catalysed by sirohydrochlorin cobaltochelatase: PCC7821_01557.
(4) Cobalt-sirohydrochlorin => Cobalt-factor III. Cobalt-sirohydrochlorin + S-Adenosyl-L-methionine <=> Cobalt-factor III + S-Adenosyl-L-homocysteine (R05808, EC 2.1.1.151). Catalysed by precorrin-2/cobalt-factor-2 C20-methyltransferase: cobI (PCC7821_03839).
(5) Cobalt-factor III => Cobalt-precorrin 4. S-Adenosyl-L-methionine + Cobalt-factor III + Reduced acceptor <=> S-Adenosyl-L-homocysteine + Cobalt-precorrin 4 + Acceptor (R11580, EC 2.1.1.272). Catalysed by cobalt-precorrin 5A hydrolase / cobalt-factor III methyltransferase / precorrin-3B C17-methyltransferase: cobJ (PCC7821_03838).
(6) Cobalt-precorrin 4 => Cobalt-precorrin 5A. Cobalt-precorrin 4 + S-Adenosyl-L-methionine <=> Cobalt-precorrin 5A + S-Adenosyl-L-homocysteine (R05810, EC 2.1.1.271). Catalysed by precorrin-4/cobalt-precorrin-4 C11-methyltransferase: cbiF (PCC7821_03415).
(7) Cobalt-precorrin 5A => Cobalt-precorrin 5B. Cobalt-precorrin 5A + H2O <=> Cobalt-precorrin 5B + Acetaldehyde (R07772, EC 3.7.1.12). Catalysed by cobalt-precorrin 5A hydrolase / cobalt-factor III methyltransferase / precorrin-3B C17-methyltransferase: cobJ.
(8) Cobalt-precorrin 5B => Cobalt-precorrin 6. Cobalt-precorrin 5B + S-Adenosyl-L-methionine <=> Cobalt-precorrin 6 + S-Adenosyl-L-homocysteine (R07773, EC 2.1.1.195). Catalysed by cobalt-precorrin-5B (C1)-methyltransferase: cbiD (PCC7821_04584).
(9) Cobalt-precorrin 6 => Cobalt-dihydro-precorrin 6. Cobalt-precorrin 6 + NADH + H+ <=> Cobalt-dihydro-precorrin 6 + NAD+ (R05812, EC 1.3.1.106). Catalysed by precorrin-6A/cobalt-precorrin-6A reductase: cobK (PCC7821_03843).
(10) Cobalt-dihydro-precorrin 6 => Cobalt-precorrin 7. Cobalt-dihydro-precorrin 6 + S-Adenosyl-L-methionine <=> Cobalt-precorrin 7 + S-Adenosyl-L-homocysteine + CO2 (R07774, EC 2.1.1.196). Catalysed by precorrin-6B C5,15-methyltransferase / cobalt-precorrin-6B C5,C15-methyltransferase: cbiET (PCC7821_01471), cobL (PCC7821_03842); cobalt-precorrin-6B (C15)-methyltransferase: cbiT (PCC7821_04225).
(11) Cobalt-precorrin 7 => Cobalt-precorrin 8. Cobalt-precorrin 7 + S-Adenosyl-L-methionine <=> Cobalt-precorrin 8 + S-Adenosyl-L-homocysteine (R07775, EC 2.1.1.289). Catalysed by precorrin-6B C5,15-methyltransferase / cobalt-precorrin-6B C5,C15-methyltransferase: cbiET, cobL.
(12) Cobalt-precorrin 8 <=> Cobyrinate (R05814, EC 5.4.99.60). Catalysed by precorrin-8X/cobalt-precorrin-8 methylmutase: cobH (PCC7821_03840), cbiC (PCC7821_03965).
(13) Cobyrinate => Cob(II)yrinate a,c diamide. Cobyrinate + 2 L-Glutamine + 2 ATP + 2 H2O <=> Cob(II)yrinate a,c diamide + 2 L-Glutamate + 2 ADP + 2 Orthophosphate (R05815, EC 6.3.5.11). Catalysed by cobyrinic acid a,c-diamide synthase: cbiA (PCC7821_01920).

Cobalamin biosynthesis, aerobic, uroporphyrinogen III => precorrin 2 => cobyrinate a,c-diamide (module M00925, partly present):
(1) Uroporphyrinogen III => Precorrin 2. Reaction R03194 (cobA), as in step 1 of module M00924.
(2) Precorrin 2 => Precorrin 3A. S-Adenosyl-L-methionine + Precorrin 2 <=> S-Adenosyl-L-homocysteine + Precorrin 3A + H+ (R03948, EC 2.1.1.130). Catalysed by precorrin-2/cobalt-factor-2 C20-methyltransferase: cobI.
(3) Precorrin 3A => Precorrin 3B. Reaction R05217. No gene is listed for this step.
(4) Precorrin 3B => Precorrin 4. S-Adenosyl-L-methionine + Precorrin 3B <=> S-Adenosyl-L-homocysteine + Precorrin 4 (R05180, EC 2.1.1.131). Catalysed by cobalt-precorrin 5A hydrolase / cobalt-factor III methyltransferase / precorrin-3B C17-methyltransferase: cobJ.
(5) Precorrin 4 => Precorrin 5. S-Adenosyl-L-methionine + Precorrin 4 <=> S-Adenosyl-L-homocysteine + Precorrin 5 (R05181, EC 2.1.1.133). Catalysed by precorrin-4/cobalt-precorrin-4 C11-methyltransferase: cbiF.
(6) Precorrin 5 => Precorrin 6X. Reaction R05219. No gene is listed for this step.
(7) Precorrin 6X => Precorrin 6Y. Precorrin 6Y + NADP+ <=> Precorrin 6X + NADPH + H+ (R05150, EC 1.3.1.54). Catalysed by precorrin-6A/cobalt-precorrin-6A reductase: cobK.
(8) Precorrin 6Y => Precorrin 8X. 2 S-Adenosyl-L-methionine + Precorrin 6Y <=> 2 S-Adenosyl-L-homocysteine + Precorrin 8X + CO2 (R05149, EC 2.1.1.132). Catalysed by precorrin-6B C5,15-methyltransferase / cobalt-precorrin-6B C5,C15-methyltransferase: cbiET, cobL.
(9) Precorrin 8X <=> Hydrogenobyrinate (R05177, EC 5.4.99.61). Catalysed by precorrin-8X/cobalt-precorrin-8 methylmutase: cobH, cbiC.
(10) Hydrogenobyrinate => Hydrogenobyrinate a,c diamide. Hydrogenobyrinate + 2 L-Glutamine + 2 ATP + 2 H2O <=> Hydrogenobyrinate a,c diamide + 2 Orthophosphate + 2 L-Glutamate + 2 ADP (R05224, EC 6.3.5.9). Catalysed by cobyrinic acid a,c-diamide synthase: cbiA.
(11) Hydrogenobyrinate a,c diamide => Cob(II)yrinate a,c diamide. Hydrogenobyrinate a,c diamide + Cobalt ion + ATP + H2O <=> Cob(II)yrinate a,c diamide + Orthophosphate + ADP + H+ (R05227, EC 6.6.1.2). Catalysed by cobaltochelatase CobN: cobN (PCC7821_04066).

Cobalamin biosynthesis, cobyrinate a,c-diamide => cobalamin (module M00122, partly present):
(1) Cob(II)yrinate a,c diamide => Adenosyl cobyrinate a,c diamide. 2 ATP + 2 Cob(II)yrinate a,c diamide + [Reduced NADPH---hemoprotein reductase] <=> 2 Triphosphate + 2 Adenosyl cobyrinate a,c diamide + [Oxidized NADPH---hemoprotein reductase] (R12184, EC 2.5.1.17). Catalysed by cob(I)alamin adenosyltransferase: cobO (PCC7821_03596).
(2) Adenosyl cobyrinate a,c diamide => Adenosyl cobyrinate hexaamide. Adenosyl cobyrinate a,c diamide + 4 L-Glutamine + 4 ATP + 4 H2O <=> Adenosyl cobyrinate hexaamide + 4 L-Glutamate + 4 Orthophosphate + 4 ADP (R05225, EC 6.3.5.10). Catalysed by adenosylcobyric acid synthase: cobQ (PCC7821_01039).
(3) Adenosyl cobyrinate hexaamide => Adenosyl cobinamide. ATP + Adenosyl cobyrinate hexaamide + (R)-1-Aminopropan-2-ol <=> ADP + Orthophosphate + Adenosyl cobinamide (R07302, EC 6.3.1.10). Catalysed by adenosylcobinamide-phosphate synthase: cobD (PCC7821_03469).
(4) Adenosyl cobinamide => Adenosyl cobinamide phosphate. Adenosyl cobinamide + ATP <=> Adenosyl cobinamide phosphate + ADP (R05221, EC 2.7.1.156). Catalysed by adenosylcobinamide kinase / adenosylcobinamide-phosphate guanylyltransferase: cobP (PCC7821_04316). Alternatively: Adenosyl cobinamide + GTP <=> Adenosyl cobinamide phosphate + GDP (R06558, EC 2.7.1.156). Catalysed by adenosylcobinamide kinase / adenosylcobinamide-phosphate guanylyltransferase: cobP.
  Alternative to steps 3-4: Adenosyl cobyrinate hexaamide => Adenosyl cobinamide phosphate. Adenosyl cobyrinate hexaamide + D-1-Aminopropan-2-ol O-phosphate + ATP <=> Adenosyl cobinamide phosphate + ADP + Orthophosphate (R06529, EC 6.3.1.10). Catalysed by adenosylcobinamide-phosphate synthase: cobD.
(5) Adenosyl cobinamide phosphate => Adenosine-GDP-cobinamide. Adenosyl cobinamide phosphate + GTP <=> Adenosine-GDP-cobinamide + Diphosphate (R05222, EC 2.7.7.62). Catalysed by adenosylcobinamide kinase / adenosylcobinamide-phosphate guanylyltransferase: cobP.
(6) New starting compound: Dimethylbenzimidazole => N1-(5-Phospho-alpha-D-ribosyl)-5,6-dimethylbenzimidazole. Reaction R04148. No gene is listed for this step.
(7) N1-(5-Phospho-alpha-D-ribosyl)-5,6-dimethylbenzimidazole => alpha-Ribazole. Reaction R04594. No gene is listed for this step.
(8) Adenosine-GDP-cobinamide + alpha-Ribazole => Cobamide coenzyme. Cobamide coenzyme + GMP <=> Adenosine-GDP-cobinamide + alpha-Ribazole (R05223, EC 2.7.8.26). Catalysed by adenosylcobinamide-GDP ribazoletransferase: cobS (PCC7821_02740).

Further reactions:
  Coproporphyrin III => Fe-coproporphyrin III. Fe-coproporphyrin III + 2 H+ <=> Coproporphyrin III + Fe2+ (R11329, EC 4.99.1.9). Catalysed by protoporphyrin/coproporphyrin ferrochelatase: PCC7821_00474, hemH.
  Cob(I)yrinate a,c diamide => Adenosyl cobyrinate a,c diamide. Cob(I)yrinate a,c diamide + ATP <=> Adenosyl cobyrinate a,c diamide + Triphosphate (R05220, EC 2.5.1.17). Catalysed by cob(I)alamin adenosyltransferase: cobO.
  Uroporphyrinogen I => Coproporphyrinogen I. Uroporphyrinogen I <=> Coproporphyrinogen I + 4 CO2 (R04972, EC 4.1.1.37). Catalysed by uroporphyrinogen decarboxylase: hemE.
  Protoporphyrin => Magnesium protoporphyrin. ATP + Protoporphyrin + Magnesium cation + H2O <=> ADP + Orthophosphate + Magnesium protoporphyrin + 2 H+ (R03877, EC 6.6.1.1). Catalysed by magnesium chelatase subunit H: CHLH (PCC7821_02316), bchH (PCC7821_03831); magnesium chelatase subunit D: chlD (PCC7821_02646); magnesium chelatase subunit I: chlI (PCC7821_03978).
  Magnesium protoporphyrin => Magnesium protoporphyrin monomethyl ester. S-Adenosyl-L-methionine + Magnesium protoporphyrin <=> S-Adenosyl-L-homocysteine + Magnesium protoporphyrin monomethyl ester (R04237, EC 2.1.1.11). Catalysed by magnesium-protoporphyrin O-methyltransferase: chlM (PCC7821_00627).
  Magnesium protoporphyrin monomethyl ester => 13(1)-Hydroxy-magnesium-protoporphyrin IX 13-monomethyl ester. Magnesium protoporphyrin monomethyl ester + NADPH + H+ + Oxygen <=> 13(1)-Hydroxy-magnesium-protoporphyrin IX 13-monomethyl ester + NADP+ + H2O (R06265, EC 1.14.13.81). Catalysed by magnesium-protoporphyrin IX monomethyl ester (oxidative) cyclase: acsF3 (PCC7821_02993), acsF2 (PCC7821_03584).
  13(1)-Hydroxy-magnesium-protoporphyrin IX 13-monomethyl ester => 13(1)-Oxo-magnesium-protoporphyrin IX 13-monomethyl ester. 13(1)-Hydroxy-magnesium-protoporphyrin IX 13-monomethyl ester + NADPH + H+ + Oxygen <=> 13(1)-Oxo-magnesium-protoporphyrin IX 13-monomethyl ester + NADP+ + 2 H2O (R06266, EC 1.14.13.81). Catalysed by magnesium-protoporphyrin IX monomethyl ester (oxidative) cyclase: acsF3, acsF2.
  13(1)-Oxo-magnesium-protoporphyrin IX 13-monomethyl ester => Divinylprotochlorophyllide. 13(1)-Oxo-magnesium-protoporphyrin IX 13-monomethyl ester + NADPH + H+ + Oxygen <=> Divinylprotochlorophyllide + NADP+ + 2 H2O (R06267, EC 1.14.13.81). Catalysed by magnesium-protoporphyrin IX monomethyl ester (oxidative) cyclase: acsF3, acsF2.
  Protochlorophyllide => Chlorophyllide. Chlorophyllide + NADP+ <=> Protochlorophyllide + NADPH + H+ (R03845, EC 1.3.1.33). Catalysed by protochlorophyllide reductase: por (PCC7821_04425).
  Chlorophyllide => Chlorophyll a. Chlorophyllide + Phytyl diphosphate <=> Chlorophyll a + Diphosphate (R06284, EC 2.5.1.62). Catalysed by chlorophyll/bacteriochlorophyll a synthase: CHLG (PCC7821_04701).
  Bacteriochlorophyllide b => Geranylgeranyl bacteriochlorophyllide b. Bacteriochlorophyllide b + Geranylgeranyl diphosphate <=> Geranylgeranyl bacteriochlorophyllide b + Diphosphate (R11517, EC 2.5.1.133). Catalysed by chlorophyll/bacteriochlorophyll a synthase: CHLG.
  Geranylgeranyl bacteriochlorophyllide b => Bacteriochlorophyll b. Geranylgeranyl bacteriochlorophyllide b + 3 NADPH + 3 H+ <=> Bacteriochlorophyll b + 3 NADP+ (R11518, EC 1.3.1.111). Catalysed by geranylgeranyl diphosphate/geranylgeranyl-bacteriochlorophyllide a reductase: chlP (PCC7821_04834).
  Bacteriochlorophyllide a => Geranylgeranyl bacteriochlorophyllide a. Geranylgeranyl diphosphate + Bacteriochlorophyllide a <=> Geranylgeranyl bacteriochlorophyllide a + Diphosphate (R11514, EC 2.5.1.133). Catalysed by chlorophyll/bacteriochlorophyll a synthase: CHLG.
  Geranylgeranyl bacteriochlorophyllide a => Bacteriochlorophyll a. Bacteriochlorophyll a + 3 NADP+ <=> Geranylgeranyl bacteriochlorophyllide a + 3 NADPH + 3 H+ (R11226, EC 1.3.1.111). Catalysed by geranylgeranyl diphosphate/geranylgeranyl-bacteriochlorophyllide a reductase: chlP.
  Chlorophyllide b => Chlorophyll b. Chlorophyllide b + Phytyl diphosphate <=> Chlorophyll b + Diphosphate (R09067, EC 2.5.1.62). Catalysed by chlorophyll/bacteriochlorophyll a synthase: CHLG.
  Protochlorophyllide => Chlorophyllide. Chlorophyllide + Oxidized ferredoxin + 2 ADP + 2 Orthophosphate <=> Protochlorophyllide + Reduced ferredoxin + 2 ATP + 2 H2O (R06282, EC 1.3.7.7). Catalysed by light-independent protochlorophyllide reductase subunit L: chlL (PCC7821_01297); light-independent protochlorophyllide reductase subunit N: chlN (PCC7821_01299); light-independent protochlorophyllide reductase subunit B: chlB (PCC7821_03192).
  Divinylprotochlorophyllide => Divinyl chlorophyllide a. Divinyl chlorophyllide a + NADP+ <=> Divinylprotochlorophyllide + NADPH + H+ (R06286, EC 1.3.1.33). Catalysed by protochlorophyllide reductase: por.
  Divinylprotochlorophyllide => Protochlorophyllide. Protochlorophyllide + 2 Oxidized ferredoxin <=> Divinylprotochlorophyllide + 2 Reduced ferredoxin + 2 H+ (R11519, EC 1.3.7.13). Catalysed by 3,8-divinyl protochlorophyllide a 8-vinyl-reductase (ferredoxin): PCC7821_04709.
  Fe2+ => Fe3+. Oxygen + 4 Fe2+ + 4 H+ <=> 4 Fe3+ + 2 H2O (R00078, EC 1.16.3.1). Catalysed by bacterioferritin: PCC7821_01335.
  Biliverdin => Bilirubin. Bilirubin + NAD+ <=> Biliverdin + NADH + H+ (R02391, EC 1.3.1.24). Catalysed by biliverdin reductase: ydgJ (PCC7821_00106).
  Biliverdin => Bilirubin. Bilirubin + NADP+ <=> Biliverdin + NADPH + H+ (R02393, EC 1.3.1.24). Catalysed by biliverdin reductase: ydgJ.
  Biliverdin => (3Z)-Phycocyanobilin. Biliverdin + 4 Reduced ferredoxin <=> (3Z)-Phycocyanobilin + 4 Oxidized ferredoxin (R05817, EC 1.3.7.5). Catalysed by phycocyanobilin:ferredoxin oxidoreductase: pcyA (PCC7821_00701).
  Biliverdin => 15,16-Dihydrobiliverdin. Biliverdin + Reduced ferredoxin <=> 15,16-Dihydrobiliverdin + Oxidized ferredoxin (R05818, EC 1.3.7.2). Catalysed by 15,16-dihydrobiliverdin:ferredoxin oxidoreductase: pebA (PCC7821_02376).
  15,16-Dihydrobiliverdin => (3Z)-Phycoerythrobilin. 15,16-Dihydrobiliverdin + Reduced ferredoxin <=> (3Z)-Phycoerythrobilin + Oxidized ferredoxin (R05819, EC 1.3.7.3). Catalysed by phycoerythrobilin:ferredoxin oxidoreductase: pebB (PCC7821_02377).
  Heme => Heme O. Heme + H2O + trans,trans-Farnesyl diphosphate <=> Heme O + Diphosphate (R07411, EC 2.5.1.141). Catalysed by heme o synthase: ctaB (PCC7821_00020).
  Heme O => Heme A. Heme O + H2O + 2 Acceptor <=> Heme A + 2 Reduced acceptor (R07412, EC 1.17.99.9). Catalysed by heme a synthase: PCC7821_00019.
  Heme => Biliverdin + Fe2+. Heme + 6 Reduced ferredoxin + 3 Oxygen + 6 H+ <=> Biliverdin + Fe2+ + CO + 6 Oxidized ferredoxin + 3 H2O (R11579, EC 1.14.15.20). Catalysed by heme oxygenase (biliverdin-producing, ferredoxin): pbsA1 (PCC7821_03580), pbsA1 (PCC7821_03583).
  Cob(I)alamin => Cobamide coenzyme. ATP + Cob(I)alamin <=> Triphosphate + Cobamide coenzyme (R01492, EC 2.5.1.17). Catalysed by cob(I)alamin adenosyltransferase: cobO.
  Cobinamide => Adenosyl cobinamide. ATP + Cobinamide <=> Triphosphate + Adenosyl cobinamide (R07268, EC 2.5.1.17). Catalysed by cob(I)alamin adenosyltransferase: cobO.

Other genes on the map:
  [EC:6.6.1.1]

Modules complete in this genome:
  Heme biosynthesis, plants and bacteria, glutamate => heme (M00121)
